# Cytoskeleton organisation > actin and tubulin folding > CCT chaperonin folding complex > subunit theta (CCT8)

Organism: Allium sativum
Source: MapMan bin assignment (PLAZA 5.0)

Genes assigned to this bin (2):
- Asa7G05472
- Asa7G04033

Identifier: 20.3.1.8
Parent bin: Cytoskeleton organisation > actin and tubulin folding > CCT chaperonin folding complex
